One subsystem of EMBL GEMs Lacinutrix jangbogonensis PAMC 27137, a genome-scale metabolic model of Lacinutrix jangbogonensis PAMC 27137: 11 reactions and 11 genes.
The model file names no subsystems; reactions are grouped by the subsystem or pathway that their identifiers have in BiGG, VMH, KEGG or MetaCyc, so a group may be only a fragment of its pathway.

reaction | equation | compartment | EC | gene rule | PMID
Oxoglutarate dehydrogenase (dihydrolipoamide S-succinyltransferase) | CoA + S Succinyldihydrolipoamide => Succinyl-CoA + Dihydrolipoamide | cytosol | 2.3.1.61 | WP_034060969.1 | -
Succinyl-CoA synthetase (ADP-forming) | ATP + CoA + Succinate <=> ADP + Phosphate + Succinyl-CoA | cytosol | 6.2.1.5 | WP_034057227.1 and WP_034058974.1 | -
Fumarase | Fumarate + H2O <=> L-Malate | cytosol | 4.2.1.2 | WP_034059074.1 | -
Malate dehydrogenase | L-Malate + NAD+ <=> H+ + NADH + Oxaloacetate | cytosol | 1.1.1.37 | WP_034061779.1 | -
Citrate synthase | Acetyl-CoA + H2O + Oxaloacetate => Citrate + CoA + H+ | cytosol | 2.3.3.3 | WP_034061848.1 | -
Aconitase | Citrate <=> Isocitrate | cytosol | 4.2.1.3 | WP_034057654.1 | -
Isocitrate dehydrogenase (NADP) | Isocitrate + NADP+ <=> 2-Oxoglutarate + CO2 + NADPH | cytosol | 1.1.1.42 | WP_034057801.1 | -
2-Oxogluterate dehydrogenase | 2-Oxoglutarate + CoA + NAD+ => CO2 + NADH + Succinyl-CoA | cytosol | 2.3.1.61 | WP_034059172.1 and WP_034060968.1 and WP_034060969.1 | -
2 oxoglutarate decarboxylase | 2-Oxoglutarate + H+ => CO2 + Succinic semialdehyde | cytosol | 4.1.1.71 | WP_034060968.1 | -
Malate dehydrogenase (ubiquinone 8 as acceptor) | L-Malate + Ubiquinone-8 => Oxaloacetate + Ubiquinol-8 | cytosol | - | WP_034057910.1 | -
Malate dehydrogenase (menaquinone 8 as acceptor) | L-Malate + Menaquinone 8 => Menaquinol 8 + Oxaloacetate | cytosol | - | WP_034057910.1 | -

Subsystem: Citric Acid Cycle